Organism: Methanosarcina mazei Go1, genome GCF_000007065.1 (Euryarchaeota); 1 of 12 orthologous groups of one pathway present.

- TadD, Flp/Tad pilus assembly pilotin TadD, contains TPR repeats (COG5010): MM_RS00165 (WP_157858599.1, 376 aa), MM_RS03755 (WP_011032668.1, 108 aa), MM_RS14090 (WP_011034629.1, 1129 aa)
Not found in this genome: CpaA (COG4960), CpaB (COG3745), CpaC (COG4964), CpaE (COG4963), CpaF (COG4962), Flp (COG3847), RcpB (COG6008), TadB (COG4965), TadC (COG2064), TadE (COG4961), TadF (COG6007)

Pathway or system: Flp/Tad pili.
